# Novobiocin biosynthesis - Micromonospora craniellae
KEGG pathway mcra00401
Organism: Micromonospora craniellae (Prokaryotes > Bacteria > Actinomycetota > Micromonospora)
Derived from the reference map by orthology, which does not show that the pathway is active here.
Class: Metabolism > Biosynthesis of other secondary metabolites

[Reactions]
* L-Tyrosine <=> 3-(4-Hydroxyphenyl)pyruvate. L-Tyrosine + 2-Oxoglutarate <=> 3-(4-Hydroxyphenyl)pyruvate + L-Glutamate (R00734, EC 2.6.1.9). Catalysed by histidinol-phosphate aminotransferase: hisC (ID554_17535), ID554_21555, ID554_24120.
* Prephenate => 3-(4-Hydroxyphenyl)pyruvate. Prephenate + NAD+ <=> 3-(4-Hydroxyphenyl)pyruvate + CO2 + NADH + H+ (R01728, EC 1.3.1.12). Catalysed by prephenate dehydrogenase: ID554_19985.
